Nucleotides and nucleic acids in Chitinophaga niabensis DSM 24787
Subsystem of EMBL GEMs Chitinophaga niabensis DSM 24787, a genome-scale metabolic model of Chitinophaga niabensis DSM 24787. It holds 4 reactions and 5 genes.
The model file names no subsystems; reactions are grouped by the subsystem or pathway that their identifiers have in BiGG, VMH, KEGG or MetaCyc, so a group may be only a fragment of its pathway.

reaction | equation | compartment | EC | gene rule | PMID
ADADir: Deoxycytidine kinase | ATP + Deoxycytidine => ADP + DCMP + H+ | cytosol | 2.7.1.145, 2.7.1.213, 2.7.1.74 | WP_074242544.1 | -
DINSK: Deoxyinosine kinase | ATP + Deoxyinosine => ADP + DIMP | cytosol | - | WP_074237590.1 | -
PRFGS_1: Phosphoribosylformylglycinamidine synthase | ATP + N2-Formyl-N1-(5-phospho-D-ribosyl)glycinamide + L-Glutamine + H2O => ADP + 2-(Formamido)-N1-(5-phospho-D-ribosyl)acetamidine + L-Glutamate + 2 H+ + Phosphate | cytosol | 6.3.5.3 | WP_074239980.1 and WP_074240264.1 and WP_074240880.1 | -
URIC: Uricase | 2 H2O + O2 + Urate => Allantoin + CO2 + Hydrogen peroxide | cytosol | 1.7.3.3 | - | -

Genes: WP_074242544.1, WP_074237590.1, WP_074239980.1, WP_074240264.1, WP_074240880.1